# Carbohydrate metabolism > nucleotide sugar biosynthesis > UDP-D-glucuronic acid biosynthesis > myo-inositol oxidation pathway (MIOP) > D-glucuronic acid kinase

Organism: Digitaria exilis
Source: MapMan bin assignment (PLAZA 5.0)

Genes assigned to this bin (2):
- Dexi2A01G0037120
- Dexi2B01G0036110

Identifier: 3.13.3.2.2
Parent bin: Carbohydrate metabolism > nucleotide sugar biosynthesis > UDP-D-glucuronic acid biosynthesis > myo-inositol oxidation pathway (MIOP)
